Organism: Gallus gallus

Inferred computationally, by protein orthology, from the curated human pathway; names of forms and residue numbers follow that pathway's proteins.

Steps, following the curated links (steps without a link are placed after those that make their inputs):

Step 1. SLC11A2 cotransports Fe2+, H+ from extracellular region to cytosol
Fe2+ [extracellular region] + H+ [extracellular region] → Fe2+ [cytosol] + H+ [cytosol]
Enzyme or catalyst: SLC11A2 [plasma membrane], iron ion transmembrane transporter activity
PMID: 10625641
Follows, from another pathway: Reduction of extracellular Fe3+
Followed by: step 3, step 2

Step 2. NRAMP1 transports divalent metal ions across phagosomal membranes of macrophages
H+ [phagocytic vesicle lumen] + Divalent metals transported by NRAMP1 [cytosol] → H+ [cytosol] + Divalent metals transported by NRAMP1 [phagocytic vesicle lumen]
Enzyme or catalyst: SLC11A1 [late endosome membrane], metal cation:proton antiporter activity
Where:
  Divalent metals transported by NRAMP1 = any of Zn2+, Fe2+, Mn2+
PMID: 7980580, 11237855, 8537108
Follows, from another pathway: SLC39A1-4 transports Zn2+ from extracellular region to cytosol; ZIP6 and ZIP14 mediate zinc influx into cells; ZIP8 mediates zinc influx into cells

Step 3. Ferroportin mediates iron efflux on macrophages
Fe2+ [cytosol] → Fe2+ [extracellular region]
Enzyme or catalyst: SLC40A1:CP:6Cu2+ [plasma membrane], iron ion transmembrane transporter activity
Where:
  SLC40A1:CP:6Cu2+ = complex of SLC40A1, 6 Cu2+, CP
PMID: 15692071, 19021540

Step 4. SLC31A1 transports Cu1+ from extracellular region to cytosol
Cu1+ [extracellular region] → Cu1+ [cytosol]
Enzyme or catalyst: SLC31A1 [plasma membrane], copper ion transmembrane transporter activity
Where:
  Cu1+ = copper(1+)
PMID: 17211682, 9207117, 40414313, 11734551

Step 5. MagT transporters mediate magnesium uptake into cells
Mg2+ [extracellular region] → Mg2+ [cytosol]
Enzyme or catalyst: MagT1/2 [plasma membrane], magnesium ion transmembrane transporter activity
Where:
  MagT1/2 = any of SLC41A1, Homologues of SLC41A2
  Homologues of SLC41A2 = any of SLC41A2
PMID: 15804357, 16984228

Step 6. SLC30A10 transports Mn2+ from cytosol to extracellular region
Ca2+ [extracellular region] + Mn2+ [cytosol] → Mn2+ [extracellular region] + Ca2+ [cytosol]
Enzyme or catalyst: SLC30A10 [plasma membrane], manganese ion transmembrane transporter activity
PMID: 25319704, 30755481, 22341972, 22341971

Step 7. SLC40A1:HEPH:6Cu2+ transports Fe2+ from cytosol to extracellular region
Fe2+ [cytosol] → Fe2+ [extracellular region]
Enzyme or catalyst: SLC40A1:HEPH:6Cu2+ [plasma membrane], ferrous iron transmembrane transporter activity
Where:
  SLC40A1:HEPH:6Cu2+ = complex of SLC40A1, 6 Cu2+, HEPH
PMID: 15692071, 17486601, 19452451
Leads on, in another pathway, to: Oxidation of Fe2+ by hephaestin

Members (sub-pathways included) (34): CP, HEPH, NCX1, NHE1, SLC11A1, SLC11A2, SLC24A1, SLC24A2, SLC24A3, SLC24A4, SLC24A5, SLC30A1, SLC30A10, SLC30A5, SLC30A8, SLC31A1, SLC39A3, SLC39A6, SLC39A8, SLC40A1, SLC41A1, SLC41A2, SLC8A2, SLC8A3, SLC8B1, SLC9A2, SLC9A3, SLC9A4, SLC9A5, SLC9A6, SLC9A7, SLC9A8, SLC9A9, SRI

Pathway: Metal ion SLC transporters
Reactome R-GGA-425410; GO: metal ion transport (GO:0030001)

Part of: SLC-mediated transmembrane transport
Child pathways:
- Sodium/Calcium exchangers
- Sodium/Proton exchangers
- Zinc transporters

PMID: 17215883, 12827356, 12734757, 16908340, 19164095, 17439925, 16720382, 16825786, 12845533, 16675045, 15157936, 18690016, 14530973, 12836025, 17374385, 12748861